# Citrate cycle (TCA cycle) - Agrilactobacillus fermenti
KEGG pathway afk00020
Organism: Agrilactobacillus fermenti (Prokaryotes > Bacteria > Bacilli > Agrilactobacillus)
The steps and any description are KEGG's general ones. This genome's genes are matched to them by orthology.
Class: Metabolism > Carbohydrate metabolism

The citrate cycle (TCA cycle, Krebs cycle) is an important aerobic pathway for the final steps of the oxidation of carbohydrates and fatty acids. The cycle starts with acetyl-CoA, the activated form of acetate, derived from glycolysis and pyruvate oxidation for carbohydrates and from beta oxidation of fatty acids. The two-carbon acetyl group in acetyl-CoA is transferred to the four-carbon compound of oxaloacetate to form the six-carbon compound of citrate. In a series of reactions two carbons in citrate are oxidized to CO2 and the reaction pathway supplies NADH for use in the oxidative phosphorylation and other metabolic processes. The pathway also supplies important precursor metabolites including 2-oxoglutarate. At the end of the cycle the remaining four-carbon part is transformed back to oxaloacetate. According to the genome sequence data, many organisms seem to lack genes for the full cycle, but contain genes for specific segments.

Citrate cycle, first carbon oxidation, oxaloacetate => 2-oxoglutarate (module M00010, complete in this genome)
Step 1: Oxaloacetate + Acetyl-CoA <=> Citrate. Citrate + CoA <=> Acetyl-CoA + H2O + Oxaloacetate (R00351, EC 2.3.3.5). Catalysed by 2-methylcitrate synthase: ACNAN0_06960.
Step 2: Citrate <=> Isocitrate. Citrate <=> cis-Aconitate + H2O (R01325, EC 4.2.1.3). Catalysed by aconitate hydratase A / 2-methylisocitrate dehydratase: acnA (ACNAN0_06965). Then: Isocitrate <=> cis-Aconitate + H2O (R01900, EC 4.2.1.3). Catalysed by aconitate hydratase A / 2-methylisocitrate dehydratase: acnA. Alternatively: Citrate <=> Isocitrate (R01324, EC 4.2.1.3). Catalysed by aconitate hydratase A / 2-methylisocitrate dehydratase: acnA.
Step 3: Isocitrate => 2-Oxoglutarate. Isocitrate + NADP+ <=> Oxalosuccinate + NADPH + H+ (R01899, EC 1.1.1.42). Catalysed by isocitrate dehydrogenase: icd (ACNAN0_06955). Then: Oxalosuccinate <=> 2-Oxoglutarate + CO2 (R00268, EC 1.1.1.42). Catalysed by isocitrate dehydrogenase: icd. Alternatively: Isocitrate + NADP+ <=> 2-Oxoglutarate + CO2 + NADPH + H+ (R00267, EC 1.1.1.42). Catalysed by isocitrate dehydrogenase: icd.

Pyruvate oxidation, pyruvate => acetyl-CoA (module M00307, complete in this genome)
Step 1: Pyruvate + Thiamin diphosphate => 2-(alpha-Hydroxyethyl)thiamine diphosphate. Pyruvate + Thiamin diphosphate <=> 2-(alpha-Hydroxyethyl)thiamine diphosphate + CO2 (R00014, EC 1.2.4.1). Catalysed by pyruvate dehydrogenase E1 component subunit alpha: pdhA (ACNAN0_07505); pyruvate dehydrogenase E1 component subunit beta: ACNAN0_07500.
Step 2: 2-(alpha-Hydroxyethyl)thiamine diphosphate + Enzyme N6-(lipoyl)lysine <=> [Dihydrolipoyllysine-residue acetyltransferase] S-acetyldihydrolipoyllysine + Thiamin diphosphate (R03270, EC 1.2.4.1). Catalysed by pyruvate dehydrogenase E1 component subunit alpha: pdhA; pyruvate dehydrogenase E1 component subunit beta: ACNAN0_07500.
Step 3: [Dihydrolipoyllysine-residue acetyltransferase] S-acetyldihydrolipoyllysine <=> Acetyl-CoA + Enzyme N6-(dihydrolipoyl)lysine. Acetyl-CoA + Enzyme N6-(dihydrolipoyl)lysine <=> CoA + [Dihydrolipoyllysine-residue acetyltransferase] S-acetyldihydrolipoyllysine (R02569, EC 2.3.1.12). Catalysed by pyruvate dehydrogenase E2 component (dihydrolipoyllysine-residue acetyltransferase): ACNAN0_07495.
* Alternative to steps 1-3: Pyruvate => Acetyl-CoA. Pyruvate + CoA + NAD+ <=> Acetyl-CoA + CO2 + NADH + H+ (R00209, EC 1.2.1.104). Catalysed by pyruvate dehydrogenase E1 component subunit alpha: pdhA; pyruvate dehydrogenase E1 component subunit beta: ACNAN0_07500; dihydrolipoyl dehydrogenase: lpdA (ACNAN0_07490), lpdA (ACNAN0_11625); pyruvate dehydrogenase E2 component (dihydrolipoyllysine-residue acetyltransferase): ACNAN0_07495.
Step 4: Enzyme N6-(dihydrolipoyl)lysine <=> Enzyme N6-(lipoyl)lysine. Enzyme N6-(dihydrolipoyl)lysine + NAD+ <=> Enzyme N6-(lipoyl)lysine + NADH + H+ (R07618, EC 1.8.1.4). Catalysed by dihydrolipoyl dehydrogenase: lpdA.

Further reactions
* Fumarate <=> (S)-Malate. (S)-Malate <=> Fumarate + H2O (R01082, EC 4.2.1.2). Catalysed by fumarate hydratase, class II: ACNAN0_00350.
* Oxaloacetate => Phosphoenolpyruvate. ATP + Oxaloacetate <=> ADP + Phosphoenolpyruvate + CO2 (R00341, EC 4.1.1.49). Catalysed by phosphoenolpyruvate carboxykinase (ATP): ACNAN0_09175.
* Pyruvate => Oxaloacetate. ATP + Pyruvate + HCO3- <=> ADP + Orthophosphate + Oxaloacetate (R00344, EC 6.4.1.1). Catalysed by pyruvate carboxylase: ACNAN0_07445.

Compounds on the reference map, across all species
Pyruvate; Acetyl-CoA; 2-Oxoglutarate; Oxaloacetate; Succinate; Thiamin diphosphate; Phosphoenolpyruvate; Succinyl-CoA; Fumarate; (S)-Malate; Citrate; Isocitrate; cis-Aconitate; 2-(alpha-Hydroxyethyl)thiamine diphosphate; Oxalosuccinate; 3-Carboxy-1-hydroxypropyl-ThPP; Enzyme N6-(lipoyl)lysine; Enzyme N6-(dihydrolipoyl)lysine; [Dihydrolipoyllysine-residue succinyltransferase] S-succinyldihydrolipoyllysine; [Dihydrolipoyllysine-residue acetyltransferase] S-acetyldihydrolipoyllysine

Modules complete in this genome
* Citrate cycle, first carbon oxidation, oxaloacetate => 2-oxoglutarate (M00010)
* Gluconeogenesis, oxaloacetate => fructose-6P (M00003)
* Pyruvate oxidation, pyruvate => acetyl-CoA (M00307)

Related pathways
* Glycolysis / Gluconeogenesis; Ascorbate and aldarate metabolism; Fatty acid biosynthesis; Fatty acid degradation; Oxidative phosphorylation; Arginine biosynthesis; Alanine, aspartate and glutamate metabolism; Valine, leucine and isoleucine degradation; Tyrosine metabolism; D-Amino acid metabolism; Glyoxylate and dicarboxylate metabolism
